Organism: Vaccinium macrocarpon
Source: MapMan bin assignment (PLAZA 5.0)

Genes assigned to this bin (2):
- vmacro16931
- vmacro18950

MapMan bin: Solute transport > carrier-mediated transport > MFS superfamily > ATP:ADP antiporter (NTT)
Identifier: 24.2.2.14
Parent bin: Solute transport > carrier-mediated transport > MFS superfamily
